A KEGG organism pathway
Organism: Streptomyces rectiverticillatus (Prokaryotes > Bacteria > Actinomycetota > Streptomyces)
Genes are placed on KEGG's reference pathway by orthology. The organism may not use every step.

Reactions
- UDP-glucose => UDP-glucuronate. UDP-glucose + H2O + 2 NAD+ <=> UDP-glucuronate + 2 NADH + 2 H+ (R00286, EC 1.1.1.22). Catalysed by UDPglucose 6-dehydrogenase: FGW37_12710.
- D-Glucuronolactone <=> D-Glucarate. D-Glucuronolactone + NAD+ + 2 H2O <=> D-Glucarate + NADH + H+ (R02957, EC 1.2.1.3). Catalysed by aldehyde dehydrogenase (NAD+): FGW37_06985, FGW37_09895, FGW37_18260, FGW37_20510, FGW37_32815.
- 2,5-Dioxopentanoate <=> 2-Oxoglutarate. 2,5-Dioxopentanoate + NADP+ + H2O <=> 2-Oxoglutarate + NADPH + H+ (R00264, EC 1.2.1.3). Catalysed by aldehyde dehydrogenase (NAD+): FGW37_06985, FGW37_09895, FGW37_18260, FGW37_20510, FGW37_32815.
- D-Galacturonate => D-Galactaro-1,5-lactone. D-Galacturonate + NAD+ <=> D-Galactaro-1,5-lactone + NADH + H+ (R10841, EC 1.1.1.203). Catalysed by uronate dehydrogenase: FGW37_07955.

This pathway is Ascorbate and aldarate metabolism - Streptomyces rectiverticillatus.
KEGG pathway srk00053
Class: Metabolism > Carbohydrate metabolism
